MapMan bin: Solute transport > primary active transport > V-type ATPase complex > membrane V0 subcomplex > subunit d
Species: Avicennia marina
Database: MapMan bin assignment (PLAZA 5.0)
Identifier: 24.1.1.1.3
Parent bin: Solute transport > primary active transport > V-type ATPase complex > membrane V0 subcomplex

Genes assigned to this bin (2):
- MSTRG.15485
- MSTRG.3317
